Organism: Rhodovulum marinum. Proteins placed by automatic annotation (unreviewed entries).

Sub-pathway: glycine from L-serine
Step 1 of 1: glycine hydroxymethyltransferase (EC 2.1.2.1). Genes: glyA (EV662_10552, A0A4R2PYX1)
  (6R)-5,10-methylene-5,6,7,8-tetrahydrofolate + glycine + H2O = (6S)-5,6,7,8-tetrahydrofolate + L-serine [RHEA:15481]

Pathway: glycine biosynthesis (amino-acid biosynthesis) in Rhodovulum marinum.
